A KEGG organism pathway
Organism: Allofrancisella frigidaquae (Prokaryotes > Bacteria > other Gammaproteobacteria > Allofrancisella)
Derived from the reference map by orthology, which does not show that the pathway is active here.
Only part of this genome's gene assignments is listed here.

[Reactions]
* dTDP-4-dehydro-beta-L-rhamnose => dTDP-L-rhamnose. dTDP-L-rhamnose + NADP+ <=> dTDP-4-dehydro-beta-L-rhamnose + NADPH + H+ (R02777, EC 1.1.1.133). Catalysed by dTDP-4-dehydrorhamnose reductase: E3E15_05645.
* D-Glucose 1-phosphate <=> D-Glucose 6-phosphate (R08639, EC 5.4.2.2). Catalysed by phosphomannomutase / phosphoglucomutase: E3E15_01325.
* 1D-myo-Inositol 3-phosphate => myo-Inositol. 1D-myo-Inositol 3-phosphate + H2O <=> myo-Inositol + Orthophosphate (R01187, EC 3.1.3.25). Catalysed by myo-inositol-1(or 4)-monophosphatase: E3E15_04970.
* D-Glucose => D-Glucose 6-phosphate. ATP + D-Glucose <=> ADP + D-Glucose 6-phosphate (R00299, EC 2.7.1.2). Catalysed by glucokinase: glk (E3E15_06135).

The pathway described above: Streptomycin biosynthesis - Allofrancisella frigidaquae
KEGG pathway afri00521
Class: Metabolism > Biosynthesis of other secondary metabolites
